Lipopolysaccharide biosynthesis in Stutzerimonas nosocomialis
Subsystem of 1056496.3 (emmamglass/ProbioticsAndWomensHealth), a genome-scale metabolic model of Stutzerimonas nosocomialis. It holds 21 reactions and 28 genes.
The model file names no subsystems; reactions are grouped by the subsystem or pathway that their identifiers have in BiGG, VMH, KEGG or MetaCyc, so a group may be only a fragment of its pathway.
Identifiers like pre:PCA10_36920 are KEGG genes, often of other species, which seem to stand in for this genome's matching genes.

- UDP-2,3-bis(3-hydroxytetradecanoyl)glucosamine + H2O -> Lipid X + 2 H+ + UMP in the cytosol. Udp-2,3-Diacylglucosamine Pyrophosphatase (EC 3.6.1.54), encoded by pre:PCA10_36920.
- UDP-2,3-bis(3-hydroxytetradecanoyl)glucosamine + Lipid X <-> Lipid A disaccharide + UDP in the cytosol. Udp-2,3-Bis(3-Hydroxytetradecanoyl)Glucosamine:2,3-Bis-(3-Hydroxytetradecanoyl)-Alpha-D-Glucosaminyl-1-Phosphate 2,3-Bis(3-Hydroxytetradecanoyl)-Glucosaminyltransferase (EC 2.4.1.182), encoded by bacc:BRDCF_p905 or psj:PSJM300_13930.
- ATP + Lipid A disaccharide <-> ADP + H+ + Lipid IV(A) in the cytosol. Lipid-A 4'-Kinase (EC 2.7.1.130), encoded by neu:NE2164 or paeu:BN889_03330 or psj:PSJM300_12665.
- Lipid IV(A) + CMP-KDO <-> KDO-lipid IV(A) + CMP + H+ in the cytosol. Cmp-3-Deoxy-D-Manno-Oct-2-Ulosonate:Lipid Iva 3-Deoxy-D-Manno-Oct-2-Ulosonate Transferase (EC 2.4.99.12), encoded by hhl:Halha_2401 or psc:A458_02325 or hor:Hore_18890.
- CMP-KDO + KDO-lipid IV(A) <-> kdo2-lipid iva + CMP + H+ in the cytosol. Cmp-3-Deoxy-D-Manno-Oct-2-Ulosonate:(Kdo)-Lipid Iva 3-Deoxy-D-Manno-Oct-2-Ulosonate Transferase (EC 2.4.99.13), encoded by hhl:Halha_2401 or psc:A458_02325 or hor:Hore_18890.
- kdo2-lipid iva + Dodecanoyl-ACP <-> Lauroyl-KDO2-lipid IV(A) + ACP in the cytosol. LAUROYLACYLTRAN-RXN (EC 2.3.1.-, 2.3.1.241), encoded by proc:Ptc2401_00324 or kko:Kkor_2329 or pstu:UIB01_14985 or pstt:CH92_00055.
- kdo2-lipid a + ACP <-> Lauroyl-KDO2-lipid IV(A) + Myristoyl-ACP in the cytosol. Endotoxin Synthesis (myristoyl transferase) (EC 2.3.1.-), encoded by btrh:F543_17070.
- UDP-2,3-bis(3-hydroxytetradecanoyl)glucosamine + ACP <-> UDP-3-O-(beta-hydroxymyristoyl)-D-glucosamine + HMA in the cytosol. (3R)-3-Hydroxymyristoyl-[Acyl-Carrier Protein]:Udp-3-O-[(3R)-3-Hydroxymyristoyl]-Alpha-D-Glucosamine N-Acetyltransferase (EC 2.3.1.191), encoded by pre:PCA10_45240.
- H2O + UDP-3-O-(beta-hydroxymyristoyl)-N-acetylglucosamine <-> Acetate + UDP-3-O-(beta-hydroxymyristoyl)-D-glucosamine in the cytosol. LpxC deacetylase (EC 3.5.1.108), encoded by psz:PSTAB_0991.
- UDP-N-acetylglucosamine + H+ + HMA <-> UDP-3-O-(beta-hydroxymyristoyl)-N-acetylglucosamine + ACP in the cytosol. (R)-3-Hydroxytetradecanoly-[Acyl-Carrier-Protein]:Udp-N-Acetyl-Glucosamine 3-O-(3-Hydroxytetradecanoyl)Transferase (EC 2.3.1.129), encoded by pfv:Psefu_3420.
- ATP + KDO-lipid IV(A) <-> 4-O-Phospho-alpha-Kdo-(2->6)-lipid IVA + ADP + H+ in the cytosol. Atp:(Kdo)-Lipid Iva 3-Deoxy-Alpha-D-Manno-Oct-2-Ulopyranose 4-Phosphotransferase (EC 2.7.1.166), encoded by cps:CPS_0117 or pace:A6070_05095 or fau:Fraau_1379.
- Sedoheptulose7-phosphate <-> D-Glycero-D-manno-heptose7-phosphate in the cytosol. sedoheptulose 7-phosphate isomerase (EC 5.3.1.28), encoded by psz:PSTAB_0972.
- D-Glycero-D-manno-heptose7-phosphate + ATP <-> D-Glycero-D-manno-heptose1-7-bisphosphate + ADP + H+ in the cytosol. D-glycero-D-manno-heptose 7-phosphate kinase (EC 2.7.1.167), encoded by pstt:CH92_18995.
- H2O + D-Glycero-D-manno-heptose1-7-bisphosphate <-> Phosphate + D-Glycero-D-manno-heptose1-phosphate in the cytosol. D-Glycero-Beta-D-Manno-Heptose 1,7-Bisphosphate 7-Phosphohydrolase (EC 3.1.3.82), encoded by psz:PSTAB_0014.
- D-Glycero-D-manno-heptose1-phosphate + ATP -> ADP-D-glycero-D-manno-heptose + PPi in the cytosol. D-glycero-D-manno-hepose 1-phosphate adenyltransferase (EC 2.7.7.70), encoded by pstt:CH92_18995.
- ADP-D-glycero-D-manno-heptose <-> ADP-L-glycero-D-manno-heptose in the cytosol. ADP-D-glycero-D-manno-heptose 6-epimerase (EC 5.1.3.20), encoded by abg:Asbog_02737.
- Sedoheptulose7-phosphate <-> (5R)-5-[(1R)-1-hydroxy-2-(phosphonatooxy)ethyl]-alpha-D-lyxopyranose in the cytosol. D-glycero-alpha-D-manno-heptose 7-phosphate aldose-ketose-isomerase (EC 5.3.1.28), encoded by psz:PSTAB_0972.
- (5R)-5-[(1R)-1-hydroxy-2-(phosphonatooxy)ethyl]-1-O-phosphonato-alpha-D-lyxopyranose + H2O <-> 1-O-phosphonato-D-glycero-alpha-D-manno-heptopyranose + Phosphate in the cytosol. D-Glycero-Alpha-D-Manno-Heptose 1,7-Bisphosphate 7-Phosphohydrolase (EC 3.1.3.83), encoded by psz:PSTAB_0014.
- D-Arabinose5-phosphate + H2O + Phosphoenolpyruvate -> Phosphate + 3-Deoxy-D-manno-octulosonate8-phosphate in the cytosol. 2-Dehydro-3-deoxy-D-octonate-8-phosphate (EC 2.5.1.55, 4.1.2.16), encoded by pstu:UIB01_14275.
- 3-Deoxy-D-manno-octulosonate8-phosphate + H2O -> KDO + Phosphate in the cytosol. 3-Deoxy-Manno-Octulosonate-8-Phosphatase (EC 3.1.3.45), encoded by palc:A0T30_05640.
- CTP + KDO -> CMP-KDO + PPi + H+ in the cytosol. CTP:3-deoxy-D-manno-octulosonate cytidylyltransferase (EC 2.7.7.38), encoded by lyj:FKV23_08795 or psj:PSJM300_12675.

Genes: pre:PCA10_36920, bacc:BRDCF_p905, psj:PSJM300_13930, hhl:Halha_2401, psc:A458_02325, hor:Hore_18890, pstt:CH92_18995, pre:PCA10_45240, cps:CPS_0117, pace:A6070_05095, fau:Fraau_1379, proc:Ptc2401_00324, kko:Kkor_2329, pstu:UIB01_14985, pstt:CH92_00055, neu:NE2164, paeu:BN889_03330, psj:PSJM300_12665, palc:A0T30_05640, lyj:FKV23_08795, psj:PSJM300_12675, pfv:Psefu_3420, psz:PSTAB_0972, psz:PSTAB_0014, psz:PSTAB_0991, btrh:F543_17070, pstu:UIB01_14275, abg:Asbog_02737